A KEGG organism pathway
Organism: Aureimonas sp. SA4125 (Prokaryotes > Bacteria > Alphaproteobacteria > Aureimonas)
Projected from a reference pathway through KEGG orthologs, so not all of it need apply to this organism.

Reaction sequence 1 (genes listed for only part of it):
1. Pyruvate => (R)-2-Methylmalate. Reaction R07399. No gene is listed for this step.
2. (R)-2-Methylmalate <=> 2-Methylmaleate. (R)-2-Methylmalate <=> 2-Methylmaleate + H2O (R03896, EC 4.2.1.35). Catalysed by 3-isopropylmalate/(R)-2-methylmalate dehydratase large subunit: leuC (Sa4125_41800); 3-isopropylmalate/(R)-2-methylmalate dehydratase small subunit: leuD (Sa4125_42940).
3. 2-Methylmaleate <=> D-erythro-3-Methylmalate. 2-Methylmaleate + H2O <=> D-erythro-3-Methylmalate (R03898, EC 4.2.1.35). Catalysed by 3-isopropylmalate/(R)-2-methylmalate dehydratase large subunit: leuC; 3-isopropylmalate/(R)-2-methylmalate dehydratase small subunit: leuD.
4. D-erythro-3-Methylmalate <=> 2-Oxobutanoate. 2-Oxobutanoate + CO2 + NADH + H+ <=> D-erythro-3-Methylmalate + NAD+ (R00994, EC 1.1.1.85). Catalysed by 3-isopropylmalate dehydrogenase: Sa4125_08840, leuB (Sa4125_42910).

Further reactions:
* Pyruvate => Parapyruvate. Parapyruvate <=> 2 Pyruvate (R00008, EC 4.1.3.17). Catalysed by 4-hydroxy-4-methyl-2-oxoglutarate aldolase: Sa4125_11910.
* Pyruvate => (S)-2-Acetolactate. (S)-2-Acetolactate + CO2 <=> 2 Pyruvate (R00226, EC 2.2.1.6). Catalysed by acetolactate synthase I/II/III large subunit: Sa4125_12030, Sa4125_30640, iivG (Sa4125_33950); acetolactate synthase I/III small subunit: ilvH (Sa4125_30620).
* Itaconate <=> Itaconyl-CoA. ATP + Itaconate + CoA <=> ADP + Orthophosphate + Itaconyl-CoA (R02404, EC 6.2.1.5). Catalysed by succinyl-CoA synthetase alpha subunit: Sa4125_43480; succinyl-CoA synthetase beta subunit: sucC (Sa4125_43510).

This pathway is C5-Branched dibasic acid metabolism - Aureimonas sp. SA4125.
KEGG pathway auz00660
Class: Metabolism > Carbohydrate metabolism
